L-valine biosynthesis in Blautia hansenii DSM 20583

Class: Amino-acid biosynthesis. Proteins placed by automatic annotation (unreviewed entries).

Sub-pathway: L-valine from pyruvate
Step 1 of 4: acetolactate synthase (EC 2.2.1.6). Genes: ilvN (BLAHAN_04968, C9L6F9), ilvB (BLAHAN_05544, C9L825)
  2 pyruvate + H(+) = (2S)-2-acetolactate + CO2 [RHEA:25249]
Step 2 of 4: ketol-acid reductoisomerase (NADP(+)) (EC 1.1.1.86); ketol-acid reductoisomerase [NAD(P)(+)] (EC 1.1.1.383). Genes: ilvC (BLAHAN_04967, C9L6F8)
  (2R)-2,3-dihydroxy-3-methylbutanoate + NADP(+) = (2S)-2-acetolactate + NADPH + H(+) [RHEA:22068]
  (2R,3R)-2,3-dihydroxy-3-methylpentanoate + NADP(+) = (S)-2-ethyl-2-hydroxy-3-oxobutanoate + NADPH + H(+) [RHEA:13493]
Step 3 of 4: dihydroxy-acid dehydratase (EC 4.2.1.9). Genes: ilvD (BLAHAN_05543, C9L824)
  (2R,3R)-2,3-dihydroxy-3-methylpentanoate = (S)-3-methyl-2-oxopentanoate + H2O [RHEA:27694]
  (2R)-2,3-dihydroxy-3-methylbutanoate = 3-methyl-2-oxobutanoate + H2O [RHEA:24809]
Step 4 of 4: branched-chain-amino-acid transaminase (EC 2.6.1.42). Genes: ilvE (BLAHAN_06324, C9LA75)
  L-leucine + 2-oxoglutarate = 4-methyl-2-oxopentanoate + L-glutamate [RHEA:18321]
  L-valine + 2-oxoglutarate = 3-methyl-2-oxobutanoate + L-glutamate [RHEA:24813]
  L-isoleucine + 2-oxoglutarate = (S)-3-methyl-2-oxopentanoate + L-glutamate [RHEA:24801]
